Organism: Quercus lobata
Source: MapMan bin assignment (PLAZA 5.0)

Genes assigned to this bin (1):
- AAE7 (acyl-activating enzyme 7)

MapMan bin: Lipid metabolism > lipid degradation > fatty acid degradation > glyoxylate cycle > acetate-malate shunt > peroxisomal acetyl-CoA synthetase (ACN/BZU)
Identifier: 5.7.3.6.6.1
Parent bin: Lipid metabolism > lipid degradation > fatty acid degradation > glyoxylate cycle > acetate-malate shunt
